# D4A1T1
Organism: Rattus norvegicus (translated from human by orthology)
Evidence: text mining, prediction, high-throughput screens or automatic expansion of pathway diagrams; not curated as such by hand
Identifier: D4A1T1

Text-mined or predicted regulation:
D4A1T1 induces transcription of D4A1T1 [ExTRI; PMID 21908422, 22723830]
A0A0G2JSI8 induces transcription of D4A1T1 [ExTRI; PMID 16187311]
Eno1-ps1 induces transcription of D4A1T1 [ExTRI; PMID 7641187]
Eno1-ps20 induces transcription of D4A1T1 [ExTRI; PMID 7641187]
Sall1 induces transcription of D4A1T1 [ExTRI; PMID 16707490]
Zfpm1 induces transcription of D4A1T1 [ExTRI; PMID 15920470]
Transcription factors without a cited paper, each regulates transcription of D4A1T1: A0A8I5ZMQ8, Egr1, Foxa1, Hnf4a, Tfap2c [PAZAR, DoRothEA confidence D]; Esr1 [PAZAR, ReMap, DoRothEA confidence B]; Gata3 [ARACNe-GTEx, PAZAR, DoRothEA confidence D]; Relb [ReMap, DoRothEA confidence D]; Tp63 [ARACNe-GTEx, HOCOMOCO, ReMap, DoRothEA confidence B]